# Lipopolysaccharide biosynthesis - Burkholderia humptydooensis FDAARGOS_899
KEGG pathway bhg00540
Organism: Burkholderia humptydooensis FDAARGOS_899 (Prokaryotes > Bacteria > Betaproteobacteria > Burkholderia)
The steps and any description are KEGG's general ones. This genome's genes are matched to them by orthology.
Class: Metabolism > Glycan biosynthesis and metabolism

KDO2-lipid A biosynthesis, Raetz pathway, LpxL-LpxM type (module M00060, partly present)
(1) UDP-N-acetyl-alpha-D-glucosamine => UDP-3-O-(3-hydroxytetradecanoyl)-N-acetylglucosamine. (3R)-3-Hydroxytetradecanoyl-[acyl-carrier protein] + UDP-N-acetyl-alpha-D-glucosamine <=> Acyl-carrier protein + UDP-3-O-(3-hydroxytetradecanoyl)-N-acetylglucosamine (R04567, EC 2.3.1.129). Catalysed by UDP-N-acetylglucosamine acyltransferase: lpxA (I6G56_12985).
(2) UDP-3-O-(3-hydroxytetradecanoyl)-N-acetylglucosamine => UDP-3-O-(3-hydroxytetradecanoyl)-D-glucosamine. UDP-3-O-(3-hydroxytetradecanoyl)-N-acetylglucosamine + H2O <=> UDP-3-O-(3-hydroxytetradecanoyl)-D-glucosamine + Acetate (R04587, EC 3.5.1.108). Catalysed by UDP-3-O-[3-hydroxymyristoyl] N-acetylglucosamine deacetylase: I6G56_16615, I6G56_17910.
(3) UDP-3-O-(3-hydroxytetradecanoyl)-D-glucosamine => UDP-2,3-bis(3-hydroxytetradecanoyl)glucosamine. UDP-3-O-(3-hydroxytetradecanoyl)-D-glucosamine + (3R)-3-Hydroxytetradecanoyl-[acyl-carrier protein] <=> UDP-2,3-bis(3-hydroxytetradecanoyl)glucosamine + Acyl-carrier protein (R04550, EC 2.3.1.191). Catalysed by UDP-3-O-[3-hydroxymyristoyl] glucosamine N-acyltransferase: lpxD (I6G56_12995).
(4) UDP-2,3-bis(3-hydroxytetradecanoyl)glucosamine => Lipid X. UDP-2,3-bis(3-hydroxytetradecanoyl)glucosamine + H2O <=> UMP + Lipid X (R04549, EC 3.6.1.54). Catalysed by UDP-2,3-diacylglucosamine hydrolase: I6G56_13415.
(5) UDP-2,3-bis(3-hydroxytetradecanoyl)glucosamine + Lipid X => Lipid A disaccharide. UDP-2,3-bis(3-hydroxytetradecanoyl)glucosamine + Lipid X <=> UDP + Lipid A disaccharide (R04606, EC 2.4.1.182). Catalysed by lipid-A-disaccharide synthase: lpxB (I6G56_12980).
(6) Lipid A disaccharide => 2,3,2'3'-Tetrakis(3-hydroxytetradecanoyl)-D-glucosaminyl-1,6-beta-D-glucosamine 1,4'-bisphosphate. ATP + Lipid A disaccharide <=> ADP + 2,3,2'3'-Tetrakis(3-hydroxytetradecanoyl)-D-glucosaminyl-1,6-beta-D-glucosamine 1,4'-bisphosphate (R04657, EC 2.7.1.130). Catalysed by tetraacyldisaccharide 4'-kinase: I6G56_05460.
(7) 2,3,2'3'-Tetrakis(3-hydroxytetradecanoyl)-D-glucosaminyl-1,6-beta-D-glucosamine 1,4'-bisphosphate => 3-Deoxy-D-manno-octulosonyl-lipid IV(A). 2,3,2'3'-Tetrakis(3-hydroxytetradecanoyl)-D-glucosaminyl-1,6-beta-D-glucosamine 1,4'-bisphosphate + CMP-3-deoxy-D-manno-octulosonate <=> 3-Deoxy-D-manno-octulosonyl-lipid IV(A) + CMP (R04658, EC 2.4.99.12). Catalysed by 3-deoxy-D-manno-octulosonic-acid transferase: waaA (I6G56_15975).
(8) 3-Deoxy-D-manno-octulosonyl-lipid IV(A) => KDO2-lipid IVA. 3-Deoxy-D-manno-octulosonyl-lipid IV(A) + CMP-3-deoxy-D-manno-octulosonate <=> KDO2-lipid IVA + CMP (R05074, EC 2.4.99.13). Catalysed by 3-deoxy-D-manno-octulosonic-acid transferase: waaA.
(9) KDO2-lipid IVA => Lauroyl-KDO2-lipid IV(A). Dodecanoyl-[acyl-carrier protein] + KDO2-lipid IVA <=> Lauroyl-KDO2-lipid IV(A) + Acyl-carrier protein (R05146, EC 2.3.1.241). Catalysed by Kdo2-lipid IVA lauroyltransferase/acyltransferase: I6G56_02360.
(10) Lauroyl-KDO2-lipid IV(A) => KDO2-lipid A. Reaction R05075. No gene is listed for this step.

Further reactions
  Lipid IVB => Deacyl-lipid IVB. Lipid IVB + H2O <=> Deacyl-lipid IVB + (R)-3-Hydroxymyristic acid (R12198, EC 3.1.1.-). Catalysed by lipid A 3-O-deacylase: I6G56_03910.
  2,3,2'3'-Tetrakis(3-hydroxytetradecanoyl)-D-glucosaminyl-1,6-beta-D-glucosamine 1,4'-bisphosphate => Deacyl-lipid IVA. 2,3,2'3'-Tetrakis(3-hydroxytetradecanoyl)-D-glucosaminyl-1,6-beta-D-glucosamine 1,4'-bisphosphate + H2O <=> Deacyl-lipid IVA + (R)-3-Hydroxymyristic acid (R12199, EC 3.1.1.-). Catalysed by lipid A 3-O-deacylase: I6G56_03910.
  Octadecanoyl-[acyl-carrier protein] + H. pylori KDO2-lipid IVA <=> Stearoyl-KDO2-lipid IVA + Acyl-carrier protein (R12193, EC 2.3.1.-). Catalysed by Kdo2-lipid IVA lauroyltransferase/acyltransferase: I6G56_02360.
  3-Deoxy-D-manno-octulosonyl-lipid IV(A) + CMP-3-deoxy-D-manno-octulosonate <=> Di[3-deoxy-D-manno-octulosonyl]-lipid IV(A) + CMP (R06285, EC 2.4.99.13). Catalysed by 3-deoxy-D-manno-octulosonic-acid transferase: waaA.

Other genes on the map
  waaC (I6G56_15510): lipopolysaccharide heptosyltransferase I [K02841; EC 2.4.99.23]
  waaC (I6G56_15985): lipopolysaccharide heptosyltransferase I [K02841; EC 2.4.99.23]
  waaF (I6G56_05020): lipopolysaccharide heptosyltransferase II [K02843; EC 2.4.99.24]
  I6G56_06750: glycosyltransferase family 9 protein [K02849; EC 2.4.99.25]
